Protoporphyrin-IX biosynthesis in Methyloceanibacter stevinii

Class: Porphyrin-containing compound metabolism. Proteins placed by automatic annotation (unreviewed entries).

Sub-pathway: 5-aminolevulinate from glycine
Step 1 of 1: 5-aminolevulinate synthase (EC 2.3.1.37). Genes: AUC70_06275 (A0A1E3VP16)
  succinyl-CoA + glycine + H(+) = 5-aminolevulinate + CO2 + CoA [RHEA:12921]

Sub-pathway: coproporphyrinogen-III from 5-aminolevulinate
Step 1 of 4: porphobilinogen synthase (EC 4.2.1.24). Genes: AUC70_11260 (A0A1E3VKZ4)
  2 5-aminolevulinate = porphobilinogen + 2 H2O + H(+) [RHEA:24064]
Step 2 of 4: hydroxymethylbilane synthase (EC 2.5.1.61). Genes: hemC (AUC70_02590, A0A1E3VQH8)
  4 porphobilinogen + H2O = hydroxymethylbilane + 4 NH4(+) [RHEA:13185]
Step 3 of 4: uroporphyrinogen-III synthase (EC 4.2.1.75). Genes: AUC70_02585 (A0A1E3VQI4)
  hydroxymethylbilane = uroporphyrinogen III + H2O [RHEA:18965]
Step 4 of 4: uroporphyrinogen decarboxylase (EC 4.1.1.37). Genes: hemE (AUC70_02840, A0A1E3VQK6)
  uroporphyrinogen III + 4 H(+) = coproporphyrinogen III + 4 CO2 [RHEA:19865]

Sub-pathway: protoporphyrin-IX from protoporphyrinogen-IX
Step 1 of 1. Genes: AUC70_02835 (A0A1E3VS89)
  protoporphyrinogen IX + 3 A = protoporphyrin IX + 3 AH2 [RHEA:62000]
